MapMan bin: Coenzyme metabolism > molybdenum cofactor biosynthesis > precursor Z biosynthesis > accessory protein (CNX3)
Species: Arabidopsis thaliana
Database: MapMan bin assignment (MapMan store resource 532)
Identifier: 7.1.1.2
Parent bin: Coenzyme metabolism > molybdenum cofactor biosynthesis > precursor Z biosynthesis

Genes assigned to this bin (1):
- CNX3 (cofactor of nitrate reductase and xanthine dehydrogenase 3)
